Glycerolipid metabolism - Aminithiophilus ramosus
KEGG pathway aram00561
Organism: Aminithiophilus ramosus (Prokaryotes > Bacteria > Synergistota > Aminithiophilus)
Derived from the reference map by orthology, which does not show that the pathway is active here.
Class: Metabolism > Lipid metabolism

Reactions
  1-Acyl-sn-glycerol 3-phosphate => Phosphatidate. Phosphatidate + CoA <=> 1-Acyl-sn-glycerol 3-phosphate + Acyl-CoA (R02241, EC 2.3.1.51). Catalysed by 1-acyl-sn-glycerol-3-phosphate acyltransferase: KAR29_03230.
  Glycerol => sn-Glycerol 3-phosphate. ATP + Glycerol <=> ADP + sn-Glycerol 3-phosphate (R00847, EC 2.7.1.30). Catalysed by glycerol kinase: glpK (KAR29_02560).
  Acyl phosphate + sn-Glycerol 3-phosphate => 1-Acyl-sn-glycerol 3-phosphate. Acyl phosphate + sn-Glycerol 3-phosphate <=> 1-Acyl-sn-glycerol 3-phosphate + Orthophosphate (R12241, EC 2.3.1.275). Catalysed by acyl phosphate:glycerol-3-phosphate acyltransferase: plsY (KAR29_05735).
  1,2-Diacyl-sn-glycerol => 3-D-Glucosyl-1,2-diacylglycerol. UDP-glucose + 1,2-Diacyl-sn-glycerol <=> UDP + 3-D-Glucosyl-1,2-diacylglycerol (R02689, EC 2.4.1.315). Catalysed by processive 1,2-diacylglycerol beta-glucosyltransferase: KAR29_13920.
  3-D-Glucosyl-1,2-diacylglycerol => Diglucosyldiacylglycerol. 3-D-Glucosyl-1,2-diacylglycerol + UDP-glucose <=> Diglucosyldiacylglycerol + UDP (R04377, EC 2.4.1.315). Catalysed by processive 1,2-diacylglycerol beta-glucosyltransferase: KAR29_13920.
  Glycerol <=> Glycerone. Glycerol + NAD+ <=> Glycerone + NADH + H+ (R01034, EC 1.1.1.6). Catalysed by glycerol dehydrogenase: KAR29_11025.
  Glycerone => Glycerone phosphate. Phosphoenolpyruvate + Glycerone <=> Pyruvate + Glycerone phosphate (R01012, EC 2.7.1.121). Catalysed by phosphoenolpyruvate---glycerone phosphotransferase subunit DhaK: dhaK (KAR29_02545); phosphoenolpyruvate---glycerone phosphotransferase subunit DhaL: dhaL (KAR29_02550).
  D-Glycerate => 2-Phospho-D-glycerate. D-Glycerate + ATP <=> 2-Phospho-D-glycerate + ADP (R08572, EC 2.7.1.165). Catalysed by glycerate 2-kinase: KAR29_12700.
  Acyl-[acyl-carrier protein] => Acyl phosphate. Acyl-[acyl-carrier protein] + Orthophosphate <=> Acyl phosphate + Acyl-carrier protein (R12240, EC 2.3.1.274). Catalysed by phosphate acyltransferase: plsX (KAR29_03125).
